One subsystem of Paraburkholderia_fungorum_MAG_01__testmultiplegenomes_RAST_fbamodel_SEED_model (TheMEMOLab/SalmonMicrobialGenomeAtlas_SMGA), a genome-scale metabolic model of Paraburkholderia fungorum: 46 reactions and 31 genes.
The model file names no subsystems; reactions are grouped by the subsystem or pathway that their identifiers have in BiGG, VMH, KEGG or MetaCyc, so a group may be only a fragment of its pathway.

reaction | equation | compartment | EC | gene rule | PMID
ATP:AMP phosphotransferase | ATP + AMP + H+ ⇌ 2 ADP | cytosol_0 | 2.7.4.3 | Paraburkholderia_fungorum_MAG_01__testmultiplegenomes.RAST.CDS.605 | -
ATP:sulfate adenylyltransferase | ATP + Sulfate ⇌ PPi + APS | cytosol_0 | 2.7.7.4 | Paraburkholderia_fungorum_MAG_01__testmultiplegenomes.RAST.CDS.353 or Paraburkholderia_fungorum_MAG_01__testmultiplegenomes.RAST.CDS.352 | -
ATP:adenylylsulfate 3'-phosphotransferase | ATP + APS → ADP + 3-phosphoadenylylsulfate + H+ | cytosol_0 | 2.7.1.25 | Paraburkholderia_fungorum_MAG_01__testmultiplegenomes.RAST.CDS.2283 | -
N6 1 2 dicarboxyethylAMP AMP lyase fumarate forming | Adenylosuccinate ⇌ AMP + Fumarate | cytosol_0 | 4.3.2.2 | Paraburkholderia_fungorum_MAG_01__testmultiplegenomes.RAST.CDS.2075 or Paraburkholderia_fungorum_MAG_01__testmultiplegenomes.RAST.CDS.2075 | -
1 5 Phosphoribosyl 5 amino 4 N succinocarboxamide imidazole AMP lyase | SAICAR ⇌ H+ + Fumarate + AICAR | cytosol_0 | 4.3.2.2 | Paraburkholderia_fungorum_MAG_01__testmultiplegenomes.RAST.CDS.2075 | -
1 5 Phosphoribosyl 5 amino 4 imidazolecarboxamide pyrophosphate phosphoribosyltransferase | PPi + H+ + AICAR ⇌ PRPP + 5-Amino-4-imidazolecarboxyamide | cytosol_0 | 2.4.2.7 | Paraburkholderia_fungorum_MAG_01__testmultiplegenomes.RAST.CDS.2310 | -
AMP diphosphate phospho D ribosyltransferase | PRPP + Adenine → PPi + AMP + H+ | cytosol_0 | 2.4.2.7, 2.4.2.8 | Paraburkholderia_fungorum_MAG_01__testmultiplegenomes.RAST.CDS.2310 | -
5 phosphoribosylamine diphosphate phospho alpha D ribosyltransferase glutamate amidating | H2O + L-Glutamine + PRPP → PPi + L-Glutamate + H+ + 5-Phosphoribosylamine | cytosol_0 | 2.4.2.14 | Paraburkholderia_fungorum_MAG_01__testmultiplegenomes.RAST.CDS.1931 | -
10 Formyltetrahydrofolate 5 phosphoribosyl 5 amino 4 imidazolecarboxamide formyltransferase | 10-Formyltetrahydrofolate + AICAR ⇌ Tetrahydrofolate + FAICAR | cytosol_0 | 2.1.2.3 | Paraburkholderia_fungorum_MAG_01__testmultiplegenomes.RAST.CDS.2104 | -
10 Formyltetrahydrofolate 5 phosphoribosylglycinamide formyltransferase | 10-Formyltetrahydrofolate + GAR ⇌ H+ + Tetrahydrofolate + N-Formyl-GAR | cytosol_0 | 2.1.2.2 | Paraburkholderia_fungorum_MAG_01__testmultiplegenomes.RAST.CDS.655 | -
IMP 1,2-hydrolase (decyclizing) | H2O + IMP ⇌ FAICAR | cytosol_0 | 2.1.2.3, 3.5.4.10 | Paraburkholderia_fungorum_MAG_01__testmultiplegenomes.RAST.CDS.2104 | -
hypoxanthine NAD plus oxidoreductase | H2O + NAD + HYXN ⇌ NADH + H+ + XAN | cytosol_0 | 1.17.1.4 | Paraburkholderia_fungorum_MAG_01__testmultiplegenomes.RAST.CDS.1171 or Paraburkholderia_fungorum_MAG_01__testmultiplegenomes.RAST.CDS.1172 or Paraburkholderia_fungorum_MAG_01__testmultiplegenomes.RAST.CDS.1172 | -
xanthine:NAD+ oxidoreductase | H2O + NAD + XAN → NADH + H+ + Urate | cytosol_0 | 1.1.1.204, 1.17.1.4 | Paraburkholderia_fungorum_MAG_01__testmultiplegenomes.RAST.CDS.1172 and Paraburkholderia_fungorum_MAG_01__testmultiplegenomes.RAST.CDS.1171 and Paraburkholderia_fungorum_MAG_01__testmultiplegenomes.RAST.CDS.1172 | -
XTP pyrophosphohydrolase | H2O + XTP → PPi + 2 H+ + XMP | cytosol_0 | 3.6.1.-, 3.6.1.19, 3.6.1.66 | Paraburkholderia_fungorum_MAG_01__testmultiplegenomes.RAST.CDS.1123 | -
Xanthosine 5'-phosphate phosphohydrolase | H2O + XMP → Phosphate + Xanthosine | cytosol_0 | 3.1.3.5 | Paraburkholderia_fungorum_MAG_01__testmultiplegenomes.RAST.CDS.425 | -
guanosine 3 5 bisdiphosphate 3 diphosphohydrolase | H2O + Guanosine 3',5'-bis(diphosphate) → PPi + GDP | cytosol_0 | 3.1.7.2 | Paraburkholderia_fungorum_MAG_01__testmultiplegenomes.RAST.CDS.1128 | -
Inosine 5'-triphosphate pyrophosphohydrolase | H2O + ITP → PPi + 2 H+ + IMP | cytosol_0 | 3.6.1.-, 3.6.1.19, 3.6.1.8 | Paraburkholderia_fungorum_MAG_01__testmultiplegenomes.RAST.CDS.1123 | -
Inosine 5'-monophosphate phosphohydrolase | H2O + IMP → Phosphate + Inosine | cytosol_0 | 3.1.3.5, 3.1.3.99 | Paraburkholderia_fungorum_MAG_01__testmultiplegenomes.RAST.CDS.425 | -
Guanosine 5'-monophosphate phosphohydrolase | H2O + GMP → Phosphate + Guanosine | cytosol_0 | 3.1.3.5 | Paraburkholderia_fungorum_MAG_01__testmultiplegenomes.RAST.CDS.425 | -
AMP phosphoribohydrolase | H2O + AMP ⇌ ribose-5-phosphate + Adenine | cytosol_0 | 3.2.2.4 | Paraburkholderia_fungorum_MAG_01__testmultiplegenomes.RAST.CDS.1889 | -
dGTP pyruvate 2 O phosphotransferase | Pyruvate + dGTP ⇌ Phosphoenolpyruvate + H+ + dGDP | cytosol_0 | 2.7.1.40 | Paraburkholderia_fungorum_MAG_01__testmultiplegenomes.RAST.CDS.2179 | -
dATP pyruvate 2 O phosphotransferase | Pyruvate + dATP ⇌ Phosphoenolpyruvate + H+ + dADP | cytosol_0 | 2.7.1.40 | Paraburkholderia_fungorum_MAG_01__testmultiplegenomes.RAST.CDS.2179 | -
ATP dAMP phosphotransferase | ATP + H+ + dAMP ⇌ ADP + dADP | cytosol_0 | 2.7.4.11, 2.7.4.3 | Paraburkholderia_fungorum_MAG_01__testmultiplegenomes.RAST.CDS.605 | -
ATP:(d)GMP phosphotransferase | ATP + H+ + dGMP ⇌ ADP + dGDP | cytosol_0 | 2.7.4.12, 2.7.4.8 | Paraburkholderia_fungorum_MAG_01__testmultiplegenomes.RAST.CDS.1126 | -
Allantoate amidinohydrolase | H2O + Allantoate ⇌ Urea + Ureidoglycolate | cytosol_0 | 3.5.3.4 | Paraburkholderia_fungorum_MAG_01__testmultiplegenomes.RAST.CDS.2055 | -
S ureidoglycolate urea lyase glyoxylate forming | Ureidoglycolate ⇌ Glyoxalate + Urea | cytosol_0 | 4.3.2.3 | Paraburkholderia_fungorum_MAG_01__testmultiplegenomes.RAST.CDS.2056 | -
rxn04457 | 5-Hydroxy-2-oxo-4-ureido-2,5-dihydro-1H-imidazole-5-carboxylate → CO2 + (R)-Allantoin | cytosol_0 | - | unknown gene | -
P1 P4 bis5 adenosyl tetraphosphate nucleotidebisphosphohydrolase | H2O + AppppA → 2 ADP | cytosol_0 | 3.6.1.41 | Paraburkholderia_fungorum_MAG_01__testmultiplegenomes.RAST.CDS.2294 | -
GTP pyruvate 2 O phosphotransferase | Pyruvate + GTP → GDP + Phosphoenolpyruvate + H+ | cytosol_0 | 2.7.1.40 | Paraburkholderia_fungorum_MAG_01__testmultiplegenomes.RAST.CDS.2179 | -
ATP GTP 3 diphosphotransferase | ATP + GTP → AMP + 2 H+ + Guanosine 5'-triphosphate,3'-diphosphate | cytosol_0 | 2.7.6.5 | Paraburkholderia_fungorum_MAG_01__testmultiplegenomes.RAST.CDS.146 or Paraburkholderia_fungorum_MAG_01__testmultiplegenomes.RAST.CDS.1128 | -
ATP diphosphate lyase cyclizing 3 5 cyclic AMP forming | ATP → PPi + H+ + cAMP | cytosol_0 | 4.6.1.1 | Paraburkholderia_fungorum_MAG_01__testmultiplegenomes.RAST.CDS.1759 or Paraburkholderia_fungorum_MAG_01__testmultiplegenomes.RAST.CDS.975 | -
2 Formamido N1 5 phosphoribosylacetamidine cyclo ligase ADP forming | ATP + 5'-Phosphoribosylformylglycinamidine → ADP + Phosphate + H+ + AIR | cytosol_0 | 6.3.3.1 | Paraburkholderia_fungorum_MAG_01__testmultiplegenomes.RAST.CDS.1970 | -
5 amino 1 5 phospho D ribosylimidazole carbon dioxide ligase ADP forming | ATP + H2CO3 + AIR → ADP + Phosphate + H+ + 5-phosphoribosyl-5-carboxyaminoimidazole | cytosol_0 | 6.3.4.18 | Paraburkholderia_fungorum_MAG_01__testmultiplegenomes.RAST.CDS.2183 | -
5-carboxyamino-1-(5-phospho-D-ribosyl)imidazole carboxymutase | 5-phosphoribosyl-5-carboxyaminoimidazole ⇌ 5'-Phosphoribosyl-4-carboxy-5-aminoimidazole | cytosol_0 | 5.4.99.18 | Paraburkholderia_fungorum_MAG_01__testmultiplegenomes.RAST.CDS.2182 | -
1 5 Phosphoribosyl 5 amino 4 carboxyimidazole L aspartate ligase ADP forming | ATP + L-Aspartate + 5'-Phosphoribosyl-4-carboxy-5-aminoimidazole → ADP + Phosphate + H+ + SAICAR | cytosol_0 | 6.3.2.6 | Paraburkholderia_fungorum_MAG_01__testmultiplegenomes.RAST.CDS.2181 | -
GTP phosphohydrolase (vesicle-releasing) | H2O + GTP → Phosphate + GDP + H+ | cytosol_0 | 3.6.1.15, 3.6.1.5, 3.6.5.1 | Paraburkholderia_fungorum_MAG_01__testmultiplegenomes.RAST.CDS.552 | -
Guanine aminohydrolase | H2O + H+ + Guanine → NH3 + XAN | cytosol_0 | 3.5.4.3 | Paraburkholderia_fungorum_MAG_01__testmultiplegenomes.RAST.CDS.1168 | -
2'-Deoxyinosine-5'-triphosphate pyrophosphohydrolase | H2O + dITP → PPi + 2 H+ + dIMP | cytosol_0 | 3.6.1.-, 3.6.1.19 | Paraburkholderia_fungorum_MAG_01__testmultiplegenomes.RAST.CDS.1123 | -
ATP GMP phosphotransferase | ATP + H+ + GMP ⇌ ADP + GDP | cytosol_0 | 2.7.4.8 | Paraburkholderia_fungorum_MAG_01__testmultiplegenomes.RAST.CDS.1126 | -
Adenosine aminohydrolase | H2O + H+ + Adenosine → NH3 + Inosine | cytosol_0 | 3.5.4.4 | Paraburkholderia_fungorum_MAG_01__testmultiplegenomes.RAST.CDS.1169 | -
ATP:adenosine 5'-phosphotransferase | Adenosine + ATP → AMP + ADP + H+ | cytosol_0 | 2.7.1.20, 2.7.1.74 | unknown gene | -
2'-Deoxyguanosine 5'-monophosphate phosphohydrolase | H2O + dGMP → Phosphate + Deoxyguanosine | cytosol_0 | 3.1.3.5 | Paraburkholderia_fungorum_MAG_01__testmultiplegenomes.RAST.CDS.425 | -
ATP:deoxyguanosine 5'-phosphotransferase | ATP + Deoxyguanosine → ADP + H+ + dGMP | cytosol_0 | 2.7.1.113 | Paraburkholderia_fungorum_MAG_01__testmultiplegenomes.RAST.CDS.1976 and Paraburkholderia_fungorum_MAG_01__testmultiplegenomes.RAST.CDS.1976 | -
ATP:deoxyadenosine 5'-phosphotransferase | ATP + Deoxyadenosine → ADP + H+ + dAMP | cytosol_0 | 2.7.1.76 | Paraburkholderia_fungorum_MAG_01__testmultiplegenomes.RAST.CDS.1976 and Paraburkholderia_fungorum_MAG_01__testmultiplegenomes.RAST.CDS.1976 | -
2'-Deoxyadenosine 5'-monophosphate phosphohydrolase | H2O + dAMP → Phosphate + Deoxyadenosine | cytosol_0 | 3.1.3.5 | Paraburkholderia_fungorum_MAG_01__testmultiplegenomes.RAST.CDS.425 | -
Deoxyadenosine aminohydrolase | H2O + H+ + Deoxyadenosine → NH3 + Deoxyinosine | cytosol_0 | 3.5.4.4 | Paraburkholderia_fungorum_MAG_01__testmultiplegenomes.RAST.CDS.1169 | -

Genes: Paraburkholderia_fungorum_MAG_01__testmultiplegenomes.RAST.CDS.605, Paraburkholderia_fungorum_MAG_01__testmultiplegenomes.RAST.CDS.353, Paraburkholderia_fungorum_MAG_01__testmultiplegenomes.RAST.CDS.352, Paraburkholderia_fungorum_MAG_01__testmultiplegenomes.RAST.CDS.2075, Paraburkholderia_fungorum_MAG_01__testmultiplegenomes.RAST.CDS.2310, Paraburkholderia_fungorum_MAG_01__testmultiplegenomes.RAST.CDS.1171, Paraburkholderia_fungorum_MAG_01__testmultiplegenomes.RAST.CDS.1172, Paraburkholderia_fungorum_MAG_01__testmultiplegenomes.RAST.CDS.1123, Paraburkholderia_fungorum_MAG_01__testmultiplegenomes.RAST.CDS.2283, Paraburkholderia_fungorum_MAG_01__testmultiplegenomes.RAST.CDS.1128, Paraburkholderia_fungorum_MAG_01__testmultiplegenomes.RAST.CDS.425, Paraburkholderia_fungorum_MAG_01__testmultiplegenomes.RAST.CDS.1889, Paraburkholderia_fungorum_MAG_01__testmultiplegenomes.RAST.CDS.2179, Paraburkholderia_fungorum_MAG_01__testmultiplegenomes.RAST.CDS.2055, Paraburkholderia_fungorum_MAG_01__testmultiplegenomes.RAST.CDS.1976, Paraburkholderia_fungorum_MAG_01__testmultiplegenomes.RAST.CDS.1931, Paraburkholderia_fungorum_MAG_01__testmultiplegenomes.RAST.CDS.2294, Paraburkholderia_fungorum_MAG_01__testmultiplegenomes.RAST.CDS.1126, Paraburkholderia_fungorum_MAG_01__testmultiplegenomes.RAST.CDS.2181, Paraburkholderia_fungorum_MAG_01__testmultiplegenomes.RAST.CDS.2104, Paraburkholderia_fungorum_MAG_01__testmultiplegenomes.RAST.CDS.2182, Paraburkholderia_fungorum_MAG_01__testmultiplegenomes.RAST.CDS.146, Paraburkholderia_fungorum_MAG_01__testmultiplegenomes.RAST.CDS.1759, Paraburkholderia_fungorum_MAG_01__testmultiplegenomes.RAST.CDS.975, Paraburkholderia_fungorum_MAG_01__testmultiplegenomes.RAST.CDS.1970, Paraburkholderia_fungorum_MAG_01__testmultiplegenomes.RAST.CDS.2056, Paraburkholderia_fungorum_MAG_01__testmultiplegenomes.RAST.CDS.552, Paraburkholderia_fungorum_MAG_01__testmultiplegenomes.RAST.CDS.1168, Paraburkholderia_fungorum_MAG_01__testmultiplegenomes.RAST.CDS.2183, Paraburkholderia_fungorum_MAG_01__testmultiplegenomes.RAST.CDS.655, Paraburkholderia_fungorum_MAG_01__testmultiplegenomes.RAST.CDS.1169

Subsystem: Purine metabolism